UMP biosynthesis via de novo pathway in Saccharothrix ecbatanensis

Class: Pyrimidine metabolism. Proteins placed by automatic annotation (unreviewed entries).

Sub-pathway: (S)-dihydroorotate from bicarbonate
Step 1 of 3: carbamoyl-phosphate synthase (glutamine-hydrolyzing) (EC 6.3.5.5); glutaminase (EC 3.5.1.2). Genes: carA (F4560_004236, A0A7W9HLE5)
  hydrogencarbonate + L-glutamine + 2 ATP + H2O = carbamoyl phosphate + L-glutamate + 2 ADP + phosphate + 2 H(+) [RHEA:18633]
  L-glutamine + H2O = L-glutamate + NH4(+) [RHEA:15889]
Step 1 of 3: carbamoyl-phosphate synthase (glutamine-hydrolyzing) (EC 6.3.5.5); carbamoyl-phosphate synthase (ammonia) (EC 6.3.4.16). Genes: carB (F4560_004235, A0A7W9HLD9)
  hydrogencarbonate + L-glutamine + 2 ATP + H2O = carbamoyl phosphate + L-glutamate + 2 ADP + phosphate + 2 H(+) [RHEA:18633]
  hydrogencarbonate + NH4(+) + 2 ATP = carbamoyl phosphate + 2 ADP + phosphate + 2 H(+) [RHEA:18029]
Step 2 of 3: aspartate carbamoyltransferase (EC 2.1.3.2). Genes: pyrB (F4560_004239, A0A7W9HM06)
  carbamoyl phosphate + L-aspartate = N-carbamoyl-L-aspartate + phosphate + H(+) [RHEA:20013]
Step 3 of 3: dihydroorotase (EC 3.5.2.3). Genes: pyrC (F4560_004238, A0A7W9HLR4)
  (S)-dihydroorotate + H2O = N-carbamoyl-L-aspartate + H(+) [RHEA:24296]

Sub-pathway: orotate from (S)-dihydroorotate (quinone route)
Step 1 of 1: dihydroorotate dehydrogenase (quinone) (EC 1.3.5.2). Genes: pyrD (F4560_004951, A0A7W9M2R2)
  (S)-dihydroorotate + a quinone = orotate + a quinol [RHEA:30187]

Sub-pathway: UMP from orotate
Step 1 of 2: orotate phosphoribosyltransferase (EC 2.4.2.10). Genes: pyrE (F4560_006348, A0A7W9HQK5)
  orotidine 5'-phosphate + diphosphate = orotate + 5-phospho-alpha-D-ribose 1-diphosphate [RHEA:10380]
Step 2 of 2: orotidine-5'-phosphate decarboxylase (EC 4.1.1.23). Genes: pyrF (F4560_004234, A0A7W9HLT5)
  orotidine 5'-phosphate + H(+) = UMP + CO2 [RHEA:11596]
